Protein sumoylation in Trichoderma guizhouense

Class: Protein modification. Proteins placed by automatic annotation (unreviewed entries).

Other members. Genes: A0O28_0055660 (A0A1T3C5Y1), A0O28_0087940 (A0A1T3CPZ0), A0O28_0067510 (A0A1T3D023)
